One subsystem of EMBL GEMs Fructobacillus fructosus KCTC 3544 DSM 20349, a genome-scale metabolic model of Fructobacillus fructosus KCTC 3544 DSM 20349: 43 reactions and 6 genes.
The model file names no subsystems; reactions are grouped by the subsystem or pathway that their identifiers have in BiGG, VMH, KEGG or MetaCyc, so a group may be only a fragment of its pathway.

1. 2-acyl-glycerophospho-ethanolamine acyltransferase (n-C14:1)
   2-Acyl-sn-glycero-3-phosphoethanolamine (n-C14:1) + ATP + Tetradecenoate (n-C14:1) → AMP + Phosphatidylethanolamine (ditetradec-7-enoyl, n-C14:1) + Diphosphate  (cytosol)

2. 2-acyl-glycerophospho-ethanolamine acyltransferase (n-C16:0), EC 2.3.1.40
   2-Acyl-sn-glycero-3-phosphoethanolamine (n-C16:0) + ATP + Hexadecanoate (n-C16:0) → AMP + Phosphatidylethanolamine (dihexadecanoyl, n-C16:0) + Diphosphate  (cytosol)

3. Diacylglycerol kinase (n-C14:1)
   1,2-Diacyl-sn-glycerol (ditetradec-7-enoyl, n-C14:1) + ATP → ADP + H+ + 1,2-ditetradec-7-enoyl-sn-glycerol 3-phosphate  (cytosol)
   Genes: WP_029489948.1 or WP_081460889.1

4. Diacylglycerol kinase (n-C16:0), EC 2.7.1.107
   1,2-Diacyl-sn-glycerol (dihexadecanoyl, n-C16:0) + ATP → ADP + H+ + 1,2-dihexadecanoyl-sn-glycerol 3-phosphate  (cytosol)
   Genes: WP_029489948.1 or WP_081460889.1

5. CDP-diacylglycerol synthetase (n-C16:0), EC 2.7.7.41
   CTP + H+ + 1,2-dihexadecanoyl-sn-glycerol 3-phosphate → CDP-1,2-dihexadecanoylglycerol + Diphosphate  (cytosol)
   Genes: AABI07_RS03070 [WP_010691605_1]

6. CDPPT160
   CDP-1,2-dihexadecanoylglycerol + Myo-Inositol → CMP + H+ + Phosphatidyl 1D myo inositol  (cytosol)

7. Diacylglycerol kinase (n-C16:1)
   1,2-Diacyl-sn-glycerol (dihexadec-9-enoyl, n-C16:1) + ATP → ADP + H+ + 1,2-dihexadec-9-enoyl-sn-glycerol 3-phosphate  (cytosol)
   Genes: WP_029489948.1 or WP_081460889.1

8. CDP-diacylglycerol synthetase (n-C16:1), EC 2.7.7.41
   CTP + H+ + 1,2-dihexadec-9-enoyl-sn-glycerol 3-phosphate → CDP-1,2-dihexadec-9-enoylglycerol + Diphosphate  (cytosol)
   Genes: AABI07_RS03070 [WP_010691605_1]

9. CDP-Diacylglycerol pyrophostatase (n-C16:1), EC 3.6.1.26
   CDP-1,2-dihexadec-9-enoylglycerol + H2O → CMP + 2 H+ + 1,2-dihexadec-9-enoyl-sn-glycerol 3-phosphate  (cytosol)

10. Lysophospholipase L2 (2-acylglycerophosphotidate, n-C16:1)
   2-hexadec-9-enoyl-sn-glycerol 3-phosphate + H2O → Glycerol 3-phosphate + 2 H+ + Hexadecenoate (n-C16:1)  (cytosol)

11. Glycerol-3-phosphate acyltransferase (C12:0), EC 2.3.1.15
   Dodecanoyl-ACP (n-C12:0ACP) + Glycerol 3-phosphate → 1-dodecanoyl-sn-glycerol 3-phosphate + Acyl carrier protein  (cytosol)
   Genes: WP_029489963.1

12. 1-tetradecanoyl-sn-glycerol 3-phosphate O-acyltransferase (n-C12:0), EC 2.3.1.51
   1-dodecanoyl-sn-glycerol 3-phosphate + Dodecanoyl-ACP (n-C12:0ACP) → Acyl carrier protein + 1,2-didodecanoyl-sn-glycerol 3-phosphate  (cytosol)

13. CDP-diacylglycerol synthetase (n-C12:0), EC 2.7.7.41
   CTP + H+ + 1,2-didodecanoyl-sn-glycerol 3-phosphate → CDP-1,2-didodecanoylglycerol + Diphosphate  (cytosol)
   Genes: AABI07_RS03070 [WP_010691605_1]

14. Phosphatidylserine syntase (n-C12:0), EC 2.7.8.8
   CDP-1,2-didodecanoylglycerol + L-Serine → CMP + H+ + Phosphatidylserine (didodecanoyl, n-C12:0)  (cytosol)

15. Phosphatidylserine decarboxylase (n-C12:0), EC 4.1.1.65
   H+ + Phosphatidylserine (didodecanoyl, n-C12:0) → CO2 + Phosphatidylethanolamine (didodecanoyl, n-C12:0)  (cytosol)

16. Glycerol-3-phosphate acyltransferase (C14:0), EC 2.3.1.15
   Glycerol 3-phosphate + Myristoyl-ACP (n-C14:0ACP) → 1-tetradecanoyl-sn-glycerol 3-phosphate + Acyl carrier protein  (cytosol)
   Genes: WP_029489963.1

17. 1-tetradecanoyl-sn-glycerol 3-phosphate O-acyltransferase (n-C14:0), EC 2.3.1.51
   1-tetradecanoyl-sn-glycerol 3-phosphate + Myristoyl-ACP (n-C14:0ACP) → Acyl carrier protein + 1,2-ditetradecanoyl-sn-glycerol 3-phosphate  (cytosol)

18. Glycerol-3-phosphate acyltransferase (C16:1), EC 2.3.1.15
   Glycerol 3-phosphate + Cis-hexadec-9-enoyl-[acyl-carrier protein] (n-C16:1) → 1-hexadec-9-enoyl-sn-glycerol 3-phosphate + Acyl carrier protein  (cytosol)
   Genes: WP_010692060.1 or WP_029489963.1

19. 1-hexadec-7-enoyl-sn-glycerol 3-phosphate O-acyltransferase (n-C16:1), EC 2.3.1.51
   1-hexadec-9-enoyl-sn-glycerol 3-phosphate + Cis-hexadec-9-enoyl-[acyl-carrier protein] (n-C16:1) → Acyl carrier protein + 1,2-dihexadec-9-enoyl-sn-glycerol 3-phosphate  (cytosol)

20. Glycerol-3-phosphate acyltransferase (C18:0), EC 2.3.1.15
   Glycerol 3-phosphate + Octadecanoyl-ACP (n-C18:0ACP) → 1-octadecanoyl-sn-glycerol 3-phosphate + Acyl carrier protein  (cytosol)
   Genes: WP_010692060.1 or WP_029489963.1

21. 1-octadecanoyl-sn-glycerol 3-phosphate O-acyltransferase (n-C18:0), EC 2.3.1.51
   1-octadecanoyl-sn-glycerol 3-phosphate + Octadecanoyl-ACP (n-C18:0ACP) → Acyl carrier protein + 1,2-dioctadecanoyl-sn-glycerol 3-phosphate  (cytosol)

22. CDP-diacylglycerol synthetase (n-C18:0), EC 2.7.7.41
   CTP + H+ + 1,2-dioctadecanoyl-sn-glycerol 3-phosphate → CDP-1,2-dioctadecanoylglycerol + Diphosphate  (cytosol)
   Genes: AABI07_RS03070 [WP_010691605_1]

23. Phosphatidylserine syntase (n-C18:0), EC 2.7.8.8
   CDP-1,2-dioctadecanoylglycerol + L-Serine → CMP + H+ + Phosphatidylserine (dioctadecanoyl, n-C18:0)  (cytosol)

24. Phosphatidylserine decarboxylase (n-C18:0), EC 4.1.1.65
   H+ + Phosphatidylserine (dioctadecanoyl, n-C18:0) → CO2 + Phosphatidylethanolamine (dioctadecanoyl, n-C18:0)  (cytosol)

25. Glycerol-3-phosphate acyltransferase (C18:1), EC 2.3.1.15
   Glycerol 3-phosphate + Cis-octadec-11-enoyl-[acyl-carrier protein] (n-C18:1) → 1-octadec-11-enoyl-sn-glycerol 3-phosphate + Acyl carrier protein  (cytosol)
   Genes: WP_010692060.1 or WP_029489963.1

26. 1-octadec-7-enoyl-sn-glycerol 3-phosphate O-acyltransferase (n-C18:1), EC 2.3.1.51
   1-octadec-11-enoyl-sn-glycerol 3-phosphate + Cis-octadec-11-enoyl-[acyl-carrier protein] (n-C18:1) → Acyl carrier protein + 1,2-dioctadec-11-enoyl-sn-glycerol 3-phosphate  (cytosol)

27. CDP-diacylglycerol synthetase (n-C18:1), EC 2.7.7.41
   CTP + H+ + 1,2-dioctadec-11-enoyl-sn-glycerol 3-phosphate → CDP-1,2-dioctadec-11-enoylglycerol + Diphosphate  (cytosol)
   Genes: AABI07_RS03070 [WP_010691605_1]

28. Phosphatidylserine syntase (n-C18:1), EC 2.7.8.8
   CDP-1,2-dioctadec-11-enoylglycerol + L-Serine → CMP + H+ + Phosphatidylserine (dioctadec-11-enoyl, n-C18:1)  (cytosol)

29. Phosphatidylserine decarboxylase (n-C18:1), EC 4.1.1.65
   H+ + Phosphatidylserine (dioctadec-11-enoyl, n-C18:1) → CO2 + Phosphatidylethanolamine (dioctadec-11-enoyl, n-C18:1)  (cytosol)

30. Glycerol-3-phosphate dehydrogenase (NAD), EC 1.1.1.94
   Glycerol 3-phosphate + NAD+ ⇌ Dihydroxyacetone phosphate + H+ + NADH  (cytosol)
   Genes: WP_010691617.1

31. Phosphatidate phosphatase (periplasmic, n-C14:1)
   H2O + 1,2-ditetradec-7-enoyl-sn-glycerol 3-phosphate → 1,2-Diacyl-sn-glycerol (ditetradec-7-enoyl, n-C14:1) + Phosphate  (periplasm)

32. Phosphatidate phosphatase (periplasmic, n-C16:1)
   H2O + 1,2-dihexadec-9-enoyl-sn-glycerol 3-phosphate → 1,2-Diacyl-sn-glycerol (dihexadec-9-enoyl, n-C16:1) + Phosphate  (periplasm)

33. Phospholipase A1 (phosphatidate, n-C16:1) (periplasm)
   H2O + 1,2-dihexadec-9-enoyl-sn-glycerol 3-phosphate → 2-hexadec-9-enoyl-sn-glycerol 3-phosphate + Hexadecenoate (n-C16:1)  (periplasm)

34. Phospholipase A1 (phosphatidylethanolamine, n-C14:1) (periplasm)
   H2O + Phosphatidylethanolamine (ditetradec-7-enoyl, n-C14:1) → 2-Acyl-sn-glycero-3-phosphoethanolamine (n-C14:1) + H+ + Tetradecenoate (n-C14:1)  (periplasm)

35. Phospholipase A1 (phosphatidylethanolamine, n-C16:0) (periplasm), EC 3.1.1.32
   H2O + Phosphatidylethanolamine (dihexadecanoyl, n-C16:0) → 2-Acyl-sn-glycero-3-phosphoethanolamine (n-C16:0) + H+ + Hexadecanoate (n-C16:0)  (periplasm)

36. Phospholipase A2 (phosphatidate, n-C14:0) (periplasm), EC 3.1.1.4
   H2O + 1,2-ditetradecanoyl-sn-glycerol 3-phosphate → 1-tetradecanoyl-sn-glycerol 3-phosphate + H+ + Tetradecanoate (n-C14:0)  (periplasm)

37. Lysophospholipase L1 (2-acylglycerophosphotidate, n-C14:0) (periplasm), EC 3.1.1.5
   1-tetradecanoyl-sn-glycerol 3-phosphate + H2O → Glycerol 3-phosphate + H+ + Tetradecanoate (n-C14:0)  (periplasm)

38. Phospholipase A2 (phosphatidylethanolamine, n-C12:0) (periplasm)
   H2O + Phosphatidylethanolamine (didodecanoyl, n-C12:0) → 1-Acyl-sn-glycero-3-phosphoethanolamine (n-C12:0) + Dodecanoate (n-C12:0) + H+  (periplasm)

39. Lysophospholipase L1 (2-acylglycerophosphoethanolamine, n-C12:0) (periplasm)
   1-Acyl-sn-glycero-3-phosphoethanolamine (n-C12:0) + H2O → Dodecanoate (n-C12:0) + Sn-Glycero-3-phosphoethanolamine + H+  (periplasm)

40. Phospholipase A2 (phosphatidylethanolamine, n-C18:0) (periplasm)
   H2O + Phosphatidylethanolamine (dioctadecanoyl, n-C18:0) → 1-Acyl-sn-glycero-3-phosphoethanolamine (n-C18:0) + H+ + Octadecanoate (n-C18:0)  (periplasm)

41. Lysophospholipase L1 (2-acylglycerophosphoethanolamine, n-C18:0) (periplasm)
   1-Acyl-sn-glycero-3-phosphoethanolamine (n-C18:0) + H2O → Sn-Glycero-3-phosphoethanolamine + H+ + Octadecanoate (n-C18:0)  (periplasm)

42. Phospholipase A2 (phosphatidylethanolamine, n-C18:1) (periplasm)
   H2O + Phosphatidylethanolamine (dioctadec-11-enoyl, n-C18:1) → 1-Acyl-sn-glycero-3-phosphoethanolamine (n-C18:1) + H+ + Octadecenoate (n-C18:1)  (periplasm)

43. Lysophospholipase L1 (2-acylglycerophosphoethanolamine, n-C18:1) (periplasm)
   1-Acyl-sn-glycero-3-phosphoethanolamine (n-C18:1) + H2O → Sn-Glycero-3-phosphoethanolamine + H+ + Octadecenoate (n-C18:1)  (periplasm)

Genes: WP_029489948.1, WP_081460889.1, AABI07_RS03070, WP_029489963.1, WP_010692060.1, WP_010691617.1

Subsystem: Glycerophospholipid metabolism